Organism: Marchantia polymorpha
Source: MapMan bin assignment (PLAZA 5.0)

Genes assigned to this bin (1):
- Mapoly0009s0223

MapMan bin: Coenzyme metabolism > tetrahydrofolate metabolism > tetrahydrofolate (THF) interconversions > 10-formyl-THF synthetase
Identifier: 7.5.7.1
Parent bin: Coenzyme metabolism > tetrahydrofolate metabolism > tetrahydrofolate (THF) interconversions
